Organism: Xanthomonas oryzae pv. oryzae PXO99A. Proteins placed by automatic annotation (unreviewed entries).

Sub-pathway: XMP from IMP
Step 1 of 1: IMP dehydrogenase (EC 1.1.1.205). Genes: guaB (PXO_00905, A0A0K0GL16)
  IMP + NAD(+) + H2O = XMP + NADH + H(+) [RHEA:11708]

Pathway: XMP biosynthesis via de novo pathway (purine metabolism) in Xanthomonas oryzae pv. oryzae PXO99A.
